Organism: Solanum tuberosum
Source: MapMan bin assignment (PLAZA 5.0)

Genes assigned to this bin (5):
LOC102580442 LOC102581069 LOC102593783 LOC102604300 LOC102606256

MapMan bin: Vesicle trafficking > exocytic trafficking > exocytosis regulation > regulatory protein (SCAMP)
Identifier: 22.5.2.2
Parent bin: Vesicle trafficking > exocytic trafficking > exocytosis regulation
